Pathway: Lysine degradation - Luteimonas granuli
KEGG pathway lug00310
Organism: Luteimonas granuli (Prokaryotes > Bacteria > other Gammaproteobacteria > Luteimonas)
Projected from a reference pathway through KEGG orthologs, so not all of it need apply to this organism.
Only part of this genome's gene assignments is listed here.
Class: Metabolism > Amino acid metabolism

[Reactions]
- Acetoacetyl-CoA => Acetyl-CoA. 2 Acetyl-CoA <=> CoA + Acetoacetyl-CoA (R00238, EC 2.3.1.9). Catalysed by acetyl-CoA C-acetyltransferase: FPZ22_12110.
- L-Lysine <=> D-Lysine (R00460, EC 5.1.1.10). Catalysed by amino-acid racemase: alr (FPZ22_06115).
- [Dihydrolipoyllysine-residue succinyltransferase] S-glutaryldihydrolipoyllysine => Glutaryl-CoA. Glutaryl-CoA + Enzyme N6-(dihydrolipoyl)lysine <=> CoA + [Dihydrolipoyllysine-residue succinyltransferase] S-glutaryldihydrolipoyllysine (R02571, EC 2.3.1.61). Catalysed by 2-oxoglutarate dehydrogenase E2 component (dihydrolipoamide succinyltransferase): sucB (FPZ22_13220).
- Enzyme N6-(dihydrolipoyl)lysine => Enzyme N6-(lipoyl)lysine. Enzyme N6-(dihydrolipoyl)lysine + NAD+ <=> Enzyme N6-(lipoyl)lysine + NADH + H+ (R07618, EC 1.8.1.4). Catalysed by dihydrolipoyl dehydrogenase: lpdA (FPZ22_05970), lpdA (FPZ22_13215).
